Pathway: Glycerolipid metabolism - Mycoplasma haemofelis Langford 1
KEGG pathway mha00561
Organism: Mycoplasma haemofelis Langford 1 (Prokaryotes > Bacteria > Mycoplasmatota > Mycoplasma)
Derived from the reference map by orthology, which does not show that the pathway is active here.
Only part of this genome's gene assignments is listed here.
Class: Metabolism > Lipid metabolism

[Reactions]
- Glycerol => sn-Glycerol 3-phosphate. ATP + Glycerol <=> ADP + sn-Glycerol 3-phosphate (R00847, EC 2.7.1.30). Catalysed by glycerol kinase: glpK (HF1_15010).
